# Glycolysis / Gluconeogenesis - Oncorhynchus mykiss (rainbow trout)
KEGG pathway omy00010
Organism: Oncorhynchus mykiss (rainbow trout) (Eukaryotes > Animals > Fishes > other Teleostei)
Projected from a reference pathway through KEGG orthologs, so not all of it need apply to this organism.
Class: Metabolism > Carbohydrate metabolism

Glycolysis (Embden-Meyerhof pathway), glucose => pyruvate (module M00001, complete in this genome)
1. alpha-D-Glucose => alpha-D-Glucose 6-phosphate. ATP + alpha-D-Glucose <=> ADP + alpha-D-Glucose 6-phosphate (R01786, EC 2.7.1.1, 2.7.1.2). Catalysed by hexokinase: 100136279, 110485868, 110499407, hk1 (110502729), hkdc1 (110502730), hk2 (110525863), 110536248, 110537523; glucokinase: gk (100135866), 110536311. Alternatively: alpha-D-Glucose + ADP <=> alpha-D-Glucose 6-phosphate + AMP (R09085, EC 2.7.1.147). Catalysed by ADP-dependent glucokinase: adpgk (110491632), 110498099, 110505331.
2. alpha-D-Glucose 6-phosphate <=> D-Fructose 6-phosphate (R13199, EC 5.3.1.9). Catalysed by glucose-6-phosphate isomerase: gpia (110499257), gpib (110506724), 110526588.
3. D-Fructose 6-phosphate => D-Fructose 1,6-bisphosphate. ATP + D-Fructose 6-phosphate <=> ADP + D-Fructose 1,6-bisphosphate (R00756, EC 2.7.1.11). Catalysed by 6-phosphofructokinase 1: 110491922, pfkmb (110494332), pfkla (110501986), 110508777, 110528103, 110530255, 110532739, pfkpa (110535533).
4. D-Fructose 1,6-bisphosphate <=> Glycerone phosphate + D-Glyceraldehyde 3-phosphate (R01068, EC 4.1.2.13). Catalysed by fructose-bisphosphate aldolase, class I: 110488635, 110491790, 110498803, 110503925, 110504840, 110507766, 110521904, 110539093, aldocb (118945280).
5. Glycerone phosphate <=> D-Glyceraldehyde 3-phosphate. D-Glyceraldehyde 3-phosphate <=> Glycerone phosphate (R01015, EC 5.3.1.1). Catalysed by triosephosphate isomerase (TIM): 110488374, 110489325, 110496202, 110517847.
6. D-Glyceraldehyde 3-phosphate <=> 3-Phospho-D-glyceroyl phosphate. D-Glyceraldehyde 3-phosphate + Orthophosphate + NAD+ <=> 3-Phospho-D-glyceroyl phosphate + NADH + H+ (R01061, EC 1.2.1.12). Catalysed by glyceraldehyde 3-phosphate dehydrogenase (phosphorylating): gapdh (100135813), 100329212, 110489300, 110496191, 110496193; glyceraldehyde-3-phosphate dehydrogenase (phosphorylating), spermatogenic: 100135863, gapdhs (110519927).
7. 3-Phospho-D-glyceroyl phosphate <=> 3-Phospho-D-glycerate. ATP + 3-Phospho-D-glycerate <=> ADP + 3-Phospho-D-glyceroyl phosphate (R01512, EC 2.7.2.3). Catalysed by phosphoglycerate kinase: 110533595, pgk1 (110537531).
8. 3-Phospho-D-glycerate <=> 2-Phospho-D-glycerate. 2-Phospho-D-glycerate <=> 3-Phospho-D-glycerate (R01518, EC 5.4.2.11). Catalysed by 2,3-bisphosphoglycerate-dependent phosphoglycerate mutase: pgam1b (110493407), 110499339, 110502667, 110509748, 110523533, 118940026; bisphosphoglycerate/phosphoglycerate mutase: 110500043, 110524766.
9. 2-Phospho-D-glycerate <=> Phosphoenolpyruvate. 2-Phospho-D-glycerate <=> Phosphoenolpyruvate + H2O (R00658, EC 4.2.1.11). Catalysed by enolase 1/2/3: eno1a (100499608), 110488376, 110491163, eno1b (110494130), 110496201, eno3 (110500814), 110509600, eno3 (110531329), 110537439; enolase 4: eno4 (110502415).
10. Phosphoenolpyruvate => Pyruvate. ATP + Pyruvate <=> ADP + Phosphoenolpyruvate (R00200, EC 2.7.1.40). Catalysed by pyruvate kinase: pk (100136164), 110500756, 110506469, 110526352, 110536519.

Gluconeogenesis, oxaloacetate => fructose-6P (module M00003, complete in this genome)
1. Oxaloacetate => Phosphoenolpyruvate. GTP + Oxaloacetate <=> GDP + Phosphoenolpyruvate + CO2 (R00431, EC 4.1.1.32). Catalysed by phosphoenolpyruvate carboxykinase (GTP): 100135908, pck2 (110489769), pck1 (110493880). Alternatively: ITP + Oxaloacetate <=> IDP + Phosphoenolpyruvate + CO2 (R00726, EC 4.1.1.32). Catalysed by phosphoenolpyruvate carboxykinase (GTP): 100135908, pck2, pck1.
2. Phosphoenolpyruvate <=> 2-Phospho-D-glycerate. Reaction R00658 (eno1a, 110488376, 110491163, eno1b, 110496201, eno3, 110509600, 110537439, eno4), as in step 9 of module M00001.
3. 2-Phospho-D-glycerate <=> 3-Phospho-D-glycerate. Reaction R01518 (pgam1b, 110499339, 110502667, 110509748, 110523533, 118940026, 110500043, 110524766), as in step 8 of module M00001.
4. 3-Phospho-D-glycerate <=> 3-Phospho-D-glyceroyl phosphate. Reaction R01512 (110533595, pgk1), as in step 7 of module M00001.
5. 3-Phospho-D-glyceroyl phosphate <=> D-Glyceraldehyde 3-phosphate. Reaction R01061 (gapdh, 100329212, 110489300, 110496191, 110496193, 100135863, gapdhs), as in step 6 of module M00001.
6. D-Glyceraldehyde 3-phosphate <=> Glycerone phosphate. Reaction R01015 (110488374, 110489325, 110496202, 110517847), as in step 5 of module M00001.
7. Glycerone phosphate + D-Glyceraldehyde 3-phosphate <=> D-Fructose 1,6-bisphosphate. Reaction R01068 (110488635, 110491790, 110498803, 110503925, 110504840, 110507766, 110521904, 110539093, aldocb), as in step 4 of module M00001.
8. D-Fructose 1,6-bisphosphate => D-Fructose 6-phosphate. D-Fructose 1,6-bisphosphate + H2O <=> D-Fructose 6-phosphate + Orthophosphate (R00762, EC 3.1.3.11). Catalysed by fructose-1,6-bisphosphatase I: 100136618, fbp2 (110525137), fbp1a (110536494), 110537035.

Pyruvate oxidation, pyruvate => acetyl-CoA (module M00307, complete in this genome)
1. Pyruvate + Thiamin diphosphate => 2-(alpha-Hydroxyethyl)thiamine diphosphate. Pyruvate + Thiamin diphosphate <=> 2-(alpha-Hydroxyethyl)thiamine diphosphate + CO2 (R00014, EC 1.2.4.1). Catalysed by pyruvate dehydrogenase E1 component subunit alpha: 110489633, 110510070, 110534083, 110535379; pyruvate dehydrogenase E1 component subunit beta: 110494848, pdhb (110528674).
2. 2-(alpha-Hydroxyethyl)thiamine diphosphate + Enzyme N6-(lipoyl)lysine <=> [Dihydrolipoyllysine-residue acetyltransferase] S-acetyldihydrolipoyllysine + Thiamin diphosphate (R03270, EC 1.2.4.1). Catalysed by pyruvate dehydrogenase E1 component subunit alpha: 110489633, 110510070, 110534083, 110535379; pyruvate dehydrogenase E1 component subunit beta: 110494848, pdhb.
3. [Dihydrolipoyllysine-residue acetyltransferase] S-acetyldihydrolipoyllysine <=> Acetyl-CoA + Enzyme N6-(dihydrolipoyl)lysine. Acetyl-CoA + Enzyme N6-(dihydrolipoyl)lysine <=> CoA + [Dihydrolipoyllysine-residue acetyltransferase] S-acetyldihydrolipoyllysine (R02569, EC 2.3.1.12). Catalysed by pyruvate dehydrogenase E2 component (dihydrolipoyllysine-residue acetyltransferase): 110509478, 110533249.
  Alternative to steps 1-3: Pyruvate => Acetyl-CoA. Pyruvate + CoA + NAD+ <=> Acetyl-CoA + CO2 + NADH + H+ (R00209, EC 1.2.1.104). Catalysed by pyruvate dehydrogenase E1 component subunit alpha: 110489633, 110510070, 110534083, 110535379; pyruvate dehydrogenase E1 component subunit beta: 110494848, pdhb; dihydrolipoyl dehydrogenase: 110492846, 110521345; pyruvate dehydrogenase E2 component (dihydrolipoyllysine-residue acetyltransferase): 110509478, 110533249.
4. Enzyme N6-(dihydrolipoyl)lysine <=> Enzyme N6-(lipoyl)lysine. Enzyme N6-(dihydrolipoyl)lysine + NAD+ <=> Enzyme N6-(lipoyl)lysine + NADH + H+ (R07618, EC 1.8.1.4). Catalysed by dihydrolipoyl dehydrogenase: 110492846, 110521345.

Further reactions
  alpha-D-Glucose <=> beta-D-Glucose (R01602, EC 5.1.3.3). Catalysed by aldose 1-epimerase: galm (110502591).
  beta-D-Glucose => beta-D-Glucose 6-phosphate. ATP + beta-D-Glucose <=> ADP + beta-D-Glucose 6-phosphate (R01600, EC 2.7.1.1, 2.7.1.2). Catalysed by hexokinase: 100136279, 110485868, 110499407, hk1, hkdc1, hk2, 110536248, 110537523; glucokinase: gk, 110536311.
  beta-D-Glucose <=> beta-D-Glucose 6-phosphate. beta-D-Glucose + ADP <=> beta-D-Glucose 6-phosphate + AMP (R09086, EC 2.7.1.147). Catalysed by ADP-dependent glucokinase: adpgk, 110498099, 110505331.
  alpha-D-Glucose 6-phosphate => alpha-D-Glucose. alpha-D-Glucose 6-phosphate + H2O <=> alpha-D-Glucose + Orthophosphate (R01788, EC 3.1.3.9). Catalysed by glucose-6-phosphatase: 100135885, 110486384, 110491474, 110499065, g6pc3 (110499253), 110520084.
  alpha-D-Glucose 6-phosphate <=> beta-D-Glucose 6-phosphate (R02739, EC 5.3.1.9). Catalysed by glucose-6-phosphate isomerase: gpia, gpib, 110526588.
  alpha-D-Glucose 6-phosphate <=> beta-D-Fructose 6-phosphate (R02740, EC 5.3.1.9). Catalysed by glucose-6-phosphate isomerase: gpia, gpib, 110526588.
  3-Phospho-D-glyceroyl phosphate <=> 2,3-Bisphospho-D-glycerate (R01662, EC 5.4.2.4). Catalysed by bisphosphoglycerate/phosphoglycerate mutase: 110500043, 110524766.
  2,3-Bisphospho-D-glycerate <=> 3-Phospho-D-glycerate. 2,3-Bisphospho-D-glycerate + Protein histidine <=> 3-Phospho-D-glycerate + Protein N(tau)-phospho-L-histidine (R01516, EC 5.4.2.11). Catalysed by bisphosphoglycerate/phosphoglycerate mutase: 110500043, 110524766.
  2,3-Bisphospho-D-glycerate => 2-Phospho-D-glycerate. 2,3-Bisphospho-D-glycerate + H2O <=> 2-Phospho-D-glycerate + Orthophosphate (R09532, EC 3.1.3.80). Catalysed by multiple inositol-polyphosphate phosphatase / 2,3-bisphosphoglycerate 3-phosphatase: minpp1b (110491372), 110498981, 110528965.
  Acetate => Acetyl-CoA. ATP + Acetate + CoA <=> AMP + Diphosphate + Acetyl-CoA (R00235, EC 6.2.1.1). Catalysed by acetyl-CoA synthetase: 110492305, 110509144, 110522633, acss1 (110527513), acss2l (110530856), 110532102.
  Acetaldehyde <=> Acetate. Acetaldehyde + NAD+ + H2O <=> Acetate + NADH + H+ (R00710, EC 1.2.1.3). Catalysed by aldehyde dehydrogenase (NAD+): aldh3a2b (110490101), 110503243, 110503794, 110504740, 110508067, 110508068, aldh16a1 (110537937), 110538859; aldehyde dehydrogenase family 9 member A1: aldh9a1a.1 (110524695); aldehyde dehydrogenase family 7 member A1: aldh7a1 (110523197).
  Acetaldehyde <=> Acetate. Acetaldehyde + NADP+ + H2O <=> Acetate + NADPH + H+ (R00711, EC 1.2.1.5). Catalysed by aldehyde dehydrogenase (NAD(P)+): 110486749, aldh3b4 (110525358), 110538696.
  (S)-Lactate <=> Pyruvate. (S)-Lactate + NAD+ <=> Pyruvate + NADH + H+ (R00703, EC 1.1.1.27). Catalysed by L-lactate dehydrogenase: 110490189, ldha (110490604), 110500186, 110500268, ldhbb (110524881), 110525514.
  Ethanol <=> Acetaldehyde. Ethanol + NADP+ <=> Acetaldehyde + NADPH + H+ (R00746, EC 1.1.1.2). Catalysed by alcohol dehydrogenase (NADP+): akr1a1b (110521781), 110524697, akr1a1a (110536147).
  Ethanol <=> Acetaldehyde. Ethanol + NAD+ <=> Acetaldehyde + NADH + H+ (R00754, EC 1.1.1.1). Catalysed by S-(hydroxymethyl)glutathione dehydrogenase / alcohol dehydrogenase: 110488919, 110497793.
  D-Glucose 1-phosphate <=> alpha-D-Glucose 6-phosphate (R00959, EC 5.4.2.2). Catalysed by phosphoglucomutase: 110521805, pgm1 (110524734), 110530019; phosphoglucomutase / phosphopentomutase: pgm2 (110518262).

Modules complete in this genome
  Glycolysis, core module involving three-carbon compounds (M00002)
  Gluconeogenesis, oxaloacetate => fructose-6P (M00003)
  Glycolysis (Embden-Meyerhof pathway), glucose => pyruvate (M00001)
  Pyruvate oxidation, pyruvate => acetyl-CoA (M00307)
